Multi-process regulation > circadian clock system > time-of-day-dependent expressed repressor (PRR)
Aquilegia oxysepala, MapMan bin assignment (PLAZA 5.0)

Identifier: 27.1.4
Parent bin: Multi-process regulation > circadian clock system

Genes assigned to this bin (3):
- Aqoxy1G00675
- Aqoxy2G01893
- Aqoxy4G03161
